Regulon: LOC103331609 targets
Species: Prunus mume
Database: PlantRegMap
Product: ethylene-responsive transcription factor 2-like
Method: promoter scan with the factor's binding motif, no further support

Genes with the motif in their promoter (458):
LOC103325653, LOC103336188, LOC103324277, TRNAL-AAG, LOC103343718, LOC103332508, LOC103325768, LOC103324223, LOC103339978, LOC103318709, LOC103327090, LOC103323639, LOC103340063, LOC107881002, LOC103335192, LOC103327116, LOC103321546, LOC107880685, LOC103344029, LOC103333462, LOC103336422, LOC107880751, LOC103333540, LOC103321591, LOC103334954,
LOC103319840, LOC103323341, LOC103320379, LOC103340008, LOC103343749, LOC103333396, LOC103324565, LOC107880745, LOC103322139, LOC103327693, LOC103340254, LOC103319645, LOC107881221, LOC103330308, LOC103337404, LOC103338220, LOC103338769, LOC103334633, LOC103334097, LOC103334450, LOC103330843, LOC103325855, TRNAD-GUC, LOC103323507, LOC103321514,
LOC103340271, LOC103337197, LOC103321721, LOC103335269, LOC103333432, LOC103331371, LOC103330494, LOC103330691, LOC103337393, LOC107881426, LOC107880654, LOC103336114, LOC103331429, LOC103320029, LOC103330848, LOC103319947, LOC103324363, LOC103325292, LOC103327458, LOC103340471, LOC103341057, LOC103329782, LOC103342817, LOC103336562, LOC103326312,
LOC103319860, LOC103339842, LOC103329306, LOC103329025, LOC103338035, LOC103323809, LOC103330617, LOC103327765, LOC103327175, LOC103339307, LOC103327222, LOC103340902, LOC103324392, LOC103319497, LOC103325559, LOC103339943, LOC103321223, LOC103325433, LOC103333807, LOC103324512, LOC103331210, LOC103339986, LOC103327142, LOC103332951, LOC103326353,
LOC103325642, LOC103327006, LOC103329235, LOC103327085, LOC103327702, LOC103326995, LOC103329479, LOC103322569, LOC107881615, LOC103324803, LOC103320488, LOC107881969, LOC103338870, LOC103327424, LOC103336387, LOC103340519, LOC103320969, LOC107881173, LOC103322283, LOC103344147, LOC103321144, LOC107882079, LOC103333539, LOC103324364, LOC103319051,
LOC103319429, LOC103330076, LOC103333230, LOC103324461, LOC103323326, LOC103333688, LOC103327360, LOC103335491, LOC103333745, LOC103330414, LOC103324549, LOC103326366, LOC103328550, LOC107880658, LOC103321512, LOC103324161, LOC103335216, LOC103336270, LOC103325468, LOC103334749, LOC103318856, LOC103330259, LOC103341735, LOC103337022, LOC103329667,
LOC103330704, LOC103322008, LOC103335358, LOC103337243, LOC103331433, LOC103323797, LOC103333209, LOC103327940, LOC103339753, LOC103320331, LOC103330455, LOC103330515, LOC103333503, LOC103328158, LOC103320399, LOC103323607, LOC103335930, LOC103327811, LOC103323478, LOC103334071, LOC103318881, LOC103343036, LOC103327775, LOC103319891, LOC103339881,
LOC103331117, LOC103344114, LOC103325758, LOC103325349, LOC103329679, LOC103319887, LOC103342342, LOC103335601, LOC103322658, LOC103339914, LOC103325888, LOC103329922, LOC103321494, LOC107881744, LOC107881235, LOC103330619, LOC103319565, LOC103320749, LOC103319993, LOC103330242, LOC103343816, LOC103328441, LOC103322855, LOC103332827, LOC103338535,
LOC103328630, LOC103331792, LOC103327834, LOC103322305, LOC103344604, LOC103337961, LOC107880430, LOC103342316, LOC103335238, LOC103334383, LOC103324724, LOC107881874, LOC103339834, LOC103331001, LOC103337823, LOC103320917, LOC103324036, LOC103332578, LOC103336845, LOC107880496, LOC103318749, LOC103334306, LOC103322529, LOC103322007, LOC103328250,
LOC103323279, TRNAF-GAA, LOC103341895, LOC103333186, LOC103339869, LOC103337083, LOC103335244, LOC103334858, LOC103334228, LOC103331547, LOC103331781, LOC103344017, LOC103330650, LOC103321806, LOC103329146, LOC103335294, LOC103336396, LOC103324696, LOC103325539, LOC103326323, LOC103321381, LOC103343859, LOC103325161, LOC103340252, LOC103341523,
LOC103326849, LOC103344128, LOC103326433, LOC103322412, LOC103342512, LOC103324193, LOC103335901, LOC103322215, LOC103336070, LOC103320286, LOC103325560, LOC103339658, LOC103342969, LOC103329182, LOC103343974, LOC103336659, LOC103334690, LOC103331389, LOC103319439, LOC103338744, LOC103333792, LOC103325646, LOC103329682, LOC107880326, LOC103328688,
LOC103323679, LOC103328229, LOC103335317, LOC103342199, LOC103340588, LOC103342893, LOC103342247, LOC103329865, LOC103334244, LOC103339835, LOC103336313, LOC103336590, LOC103335295, LOC103337023, LOC103329034, LOC103323791, LOC103334393, LOC103331519, LOC103323396, LOC103337111, LOC103324687, LOC103321012, LOC103323250, LOC103325258, LOC103322558,
LOC103333395, LOC103339603, LOC103341133, LOC103334214, LOC103337538, LOC103332706, LOC103322107, LOC103319023, LOC103343939, LOC103330537, LOC103337836, LOC107881433, LOC103344538, LOC103324256, LOC103326919, LOC103338099, LOC107880264, LOC103332053, LOC103320571, LOC103325032, LOC103328669, LOC103327313, LOC103320073, LOC103321364, LOC103330557,
LOC107881911, LOC107880104, LOC103321060, LOC103320275, LOC103325396, LOC107881335, LOC103335351, LOC103320282, LOC103340549, LOC103323432, LOC103323844, LOC103333776, LOC107880161, LOC107880498, LOC103341611, LOC103327069, LOC103320453, LOC103325637, LOC103333571, LOC103337688, LOC103334213, LOC103332919, LOC103320812, LOC103330830, LOC103336451,
LOC103337722, LOC103321648, LOC103329052, LOC103324401, LOC103326351, LOC103321133, LOC103335931, LOC103329678, LOC103328751, LOC103333685, LOC107881017, LOC103320846, LOC103337351, LOC107881337, LOC103322186, LOC103323807, LOC103326013, LOC103331079, LOC103328370, LOC103324923, LOC103336322, LOC103333863, LOC103325761, LOC103332359, LOC103324903,
LOC103319547, LOC103334135, LOC103341144, LOC103334417, LOC103336266, LOC103341147, LOC103343957, LOC103334576, LOC103325359, LOC103321923, LOC107881239, LOC103339384, LOC103328037, LOC103338958, LOC103325319, LOC103339170, LOC103330852, LOC103328415, LOC103331084, LOC103323552, LOC103342563, LOC103325471, LOC103335610, LOC103342938, LOC103343118,
LOC103334505, LOC103337219, LOC103341066, LOC103336673, LOC103342022, LOC103342521, LOC103325095, LOC103325395, LOC103325543, LOC103338990, LOC103340460, LOC103324564, LOC103334131, LOC103328843, LOC103334106, LOC103320920, LOC103343695, LOC107881226, LOC103318673, LOC103338380, LOC103343619, LOC103320406, LOC103341821, LOC103327099, LOC103328060,
LOC103322413, LOC107881207, LOC103344097, LOC107880513, LOC103324409, LOC103325085, LOC103331416, LOC103325719, LOC103338892, LOC103319681, LOC103343436, LOC103324715, LOC103322651, LOC107881577, LOC103334642, LOC107881377, LOC103343804, LOC103325596, LOC103334571, LOC103339168, LOC103343643, LOC103332409, LOC103342918, LOC103321583, LOC103343052,
LOC103320606, LOC107880276, LOC103334878, LOC103342672, LOC103334245, LOC103320451, LOC103341643, LOC103341984
